Pathway: Streptomycin biosynthesis - Azospirillum oryzae
KEGG pathway aoz00521
Organism: Azospirillum oryzae (Prokaryotes > Bacteria > Alphaproteobacteria > Azospirillum)
The steps and any description are KEGG's general ones. This genome's genes are matched to them by orthology.
Only part of this genome's gene assignments is listed here.
Class: Metabolism > Biosynthesis of other secondary metabolites

Streptomycin is an aminocyclitol-aminoglycoside antibiotic produced by Streptomyces griseus. Streptomycin consists of aminocyclitol (streptidine), 6-deoxyhexose (streptose), and N-methyl-L-glucosamine moieties, which are formed by independent biosynthetic pathways. All of the moieties are derived from D-glucose. The streptidine moiety is synthesized via myo-inositol, which is then oxidized at C-1 and transaminated to give scyllo-inosamine. After phosphorylation, the compound is transamidinated by arginine. The same procedure is repeated at the C-3 position. The streptose moiety is made from D-glucose via a dTDP-glucose pathway. The exact biosynthetic route for the N-methyl-L-glucosamine moiety is unknown, though the biosynthetic gene cluster have been proposed.

dTDP-L-Rha biosynthesis, Glc-1P => dTDP-L-Rha (module M00793, complete in this genome)
Step 1: D-Glucose 1-phosphate => dTDP-glucose. dTTP + D-Glucose 1-phosphate <=> Diphosphate + dTDP-glucose (R02328, EC 2.7.7.24). Catalysed by glucose-1-phosphate thymidylyltransferase: rfbA (HUE56_00015).
Step 2: dTDP-glucose => dTDP-4-oxo-6-deoxy-D-glucose. dTDP-glucose <=> dTDP-4-oxo-6-deoxy-D-glucose + H2O (R06513, EC 4.2.1.46). Catalysed by dTDP-glucose 4,6-dehydratase: rfbB (HUE56_00025).
Step 3: dTDP-4-oxo-6-deoxy-D-glucose <=> dTDP-4-dehydro-beta-L-rhamnose (R06514, EC 5.1.3.13). Catalysed by dTDP-4-dehydrorhamnose 3,5-epimerase: rfbC (HUE56_00030).
Step 4: dTDP-4-dehydro-beta-L-rhamnose => dTDP-L-rhamnose. dTDP-L-rhamnose + NADP+ <=> dTDP-4-dehydro-beta-L-rhamnose + NADPH + H+ (R02777, EC 1.1.1.133). Catalysed by dTDP-4-dehydrorhamnose reductase: rfbD (HUE56_00020).

Further reactions
1D-myo-Inositol 3-phosphate => myo-Inositol. 1D-myo-Inositol 3-phosphate + H2O <=> myo-Inositol + Orthophosphate (R01187, EC 3.1.3.25). Catalysed by myo-inositol-1(or 4)-monophosphatase: HUE56_19430.
myo-Inositol => 2,4,6/3,5-Pentahydroxycyclohexanone. myo-Inositol + NAD+ <=> 2,4,6/3,5-Pentahydroxycyclohexanone + NADH + H+ (R01183, EC 1.1.1.18). Catalysed by myo-inositol 2-dehydrogenase / D-chiro-inositol 1-dehydrogenase: iolG (HUE56_29115).
D-Glucose => D-Glucose 6-phosphate. ATP + D-Glucose <=> ADP + D-Glucose 6-phosphate (R00299, EC 2.7.1.2). Catalysed by glucokinase: HUE56_11660.

Modules complete in this genome
dTDP-L-Rha biosynthesis, Glc-1P => dTDP-L-Rha (M00793)
